A KEGG organism pathway
Organism: Watersipora subatra (red ripple bryozoan) (Eukaryotes > Animals > other Protostomes > Bryozoa)
Derived from the reference map by orthology, which does not show that the pathway is active here.
Only part of this genome's gene assignments is listed here.

Genes
  137395089: ubiquitin-large subunit ribosomal protein L40e [K02927]
  137400005: ubiquitin-small subunit ribosomal protein S27Ae [K02977]
  137389544: S-phase kinase-associated protein 1 [K03094]
  137391718: cullin 1 [K03347]
  137401508: E3 ubiquitin-protein ligase RBX1 [K03868; EC 2.3.2.32]
  137407389: cullin 3 [K03869]
  137388867: elongin-C [K03872]
  137392038: STIP1 homology and U-box containing protein 1 [K09561; EC 2.3.2.27]
  137392318: ubiquitin-conjugating enzyme E2 G1 [K10575; EC 2.3.2.23]
  137393780: ubiquitin-conjugating enzyme E2 I [K10577]
  137391609: ubiquitin-conjugating enzyme E2 N [K10580; EC 2.3.2.23]

This pathway is Ubiquitin mediated proteolysis - Watersipora subatra (red ripple bryozoan).
KEGG pathway wsb04120
Class: Genetic Information Processing > Folding, sorting and degradation
